Organism: Durio zibethinus
Source: MapMan bin assignment (PLAZA 5.0)

Genes assigned to this bin (4):
Duzib192G0892, Duzib235G1478, Duzib187G0750, Duzib160G0782

MapMan bin: Protein biosynthesis > mRNA quality control > Exon Junction complex (EJC) > core components > component CASC3
Identifier: 17.3.1.1.4
Parent bin: Protein biosynthesis > mRNA quality control > Exon Junction complex (EJC) > core components
